One subsystem of Gut microbiome atlas model msp_0311, a genome-scale metabolic model of unclassified Clostridiales 5 (metagenomic species pangenome msp_0311): 8 reactions.
The model file names no subsystems; reactions are grouped by the subsystem or pathway that their identifiers have in BiGG, VMH, KEGG or MetaCyc, so a group may be only a fragment of its pathway.

1. L-Tyrosine:2-oxoglutarate aminotransferase, EC 2.6.1.1, 2.6.1.1, 2.6.1.9, 2.6.1.5, 2.6.1.57, 2.6.1.9
   2-Oxoglutarate + L-Tyrosine ⇌ L-Glutamate + p-hydroxyphenylpyruvate  (cytosol)

2. 2-octaprenyl-6-hydroxyphenol methylase, EC 2.1.1.64
   S-Adenosyl-L-methionine + 2-Octaprenyl-6-hydroxyphenol → S-Adenosyl-homocysteine + H+ + 2-Octaprenyl-6-methoxyphenol  (cytosol)

3. 3-demethylubiquinone-9 3-o-methyltransferase, EC 2.1.1.64
   S-Adenosyl-L-methionine + 2-Octaprenyl-3-methyl-5-hydroxy-6-methoxy-1,4-benzoquinone ⇌ S-Adenosyl-homocysteine + Ubiquinone-8  (cytosol)

4. S-adenosyl-L-methionine:3-polyprenylcatechol 1-O-methyltransferase, EC 2.1.1.-
   S-Adenosyl-L-methionine + 3-Polyprenylcatechol ⇌ S-Adenosyl-homocysteine + 2-Polyprenyl-6-methoxyphenol  (cytosol)

5. rxn03397, EC 2.1.1.-
   S-Adenosyl-L-methionine + 2-Octaprenyl-6-methoxy-1,4-benzoquinone → S-Adenosyl-homocysteine + H+ + 2-Octaprenyl-3-methyl-6-methoxy-1,4-benzoquinone  (cytosol)

6. rxn04674, EC 2.1.1.-
   S-Adenosyl-L-methionine + Demethylphylloquinone → S-Adenosyl-homocysteine + H+ + Vitamin K1  (cytosol)

7. s-adenosylmethione:2-demethylmenaquinol methyltransferase, EC 2.1.1.-
   S-Adenosyl-L-methionine + H+ + 2dmmq7 → S-Adenosyl-homocysteine + mql7  (cytosol)

8. rxn07332, EC 2.1.1.-, 2.1.1.295
   S-Adenosyl-L-methionine + 2-Methyl-6-phytylquinol → S-Adenosyl-homocysteine + H+ + 2,3-Dimethyl-5-phytylquinol  (cytosol)

Subsystem: Ubiquinone and other terpenoid-quinone biosynthesis